A KEGG organism pathway
Organism: Leptospira weilii (Prokaryotes > Bacteria > Spirochaetota > Leptospira)
Derived from the reference map by orthology, which does not show that the pathway is active here.

## Reactions
L-Tyrosine <=> 3-(4-Hydroxyphenyl)pyruvate. L-Tyrosine + 2-Oxoglutarate <=> 3-(4-Hydroxyphenyl)pyruvate + L-Glutamate (R00734, EC 2.6.1.1, 2.6.1.9). Catalysed by aspartate aminotransferase: FHG68_09415; histidinol-phosphate aminotransferase: FHG68_14180.
Succinate semialdehyde => Succinate. Succinate semialdehyde + NAD+ + H2O <=> Succinate + NADH + H+ (R00713, EC 1.2.1.16). Catalysed by succinate-semialdehyde dehydrogenase / glutarate-semialdehyde dehydrogenase: FHG68_18935.
Succinate semialdehyde => Succinate. Succinate semialdehyde + NADP+ + H2O <=> Succinate + NADPH + H+ (R00714, EC 1.2.1.16, 1.2.1.79). Catalysed by succinate-semialdehyde dehydrogenase / glutarate-semialdehyde dehydrogenase: FHG68_18935.

This pathway is Tyrosine metabolism - Leptospira weilii.
KEGG pathway lwl00350
Class: Metabolism > Amino acid metabolism
